Organism: Streptomyces nymphaeiformis. Proteins placed by automatic annotation (unreviewed entries).

Member: valine dehydrogenase (NAD(+)) (EC 1.4.1.23). Genes: GGE06_003518 (A0A7W7XCV7)
  L-valine + NAD(+) + H2O = 3-methyl-2-oxobutanoate + NH4(+) + NADH + H(+) [RHEA:30763]

Pathway: L-valine degradation (amino-acid degradation) in Streptomyces nymphaeiformis.
